UMP biosynthesis via salvage pathway in Chryseobacterium pennae

Class: Pyrimidine metabolism. Proteins placed by automatic annotation (unreviewed entries).

Sub-pathway: UMP from uridine
Step 1 of 1: uridine/cytidine kinase (EC 2.7.1.48). Genes: DRF65_26885 (A0A3D9C0A1)
  uridine + ATP = UMP + ADP + H(+) [RHEA:16825]
  cytidine + ATP = CMP + ADP + H(+) [RHEA:24674]
